Glycerolipid metabolism in Lachancea fermentati (part 2 of 4)
Subsystem of ecModel_batch_curated (Yeast-Species-GEMs, ec_Lachancea_fermentati_GEM), a genome-scale metabolic model of Lachancea fermentati. It holds 443 reactions and 26 genes.

reaction | equation | compartment | EC | gene rule | PMID
PE (1-18:1, 2-18:1) diacylglycerol (1-18:0, 2-16:1) acyltransferase, ER membrane | diglyceride (1-18:0, 2-16:1) + phosphatidylethanolamine (1-18:1, 2-18:1) => triglyceride (1-18:0, 2-16:1, 3-18:1) + 1-acylglycerophosphoethanolamine (18:1) | endoplasmic reticulum membrane | 2.3.1.158 | A0A1G4M916_LACFM | -
PC (1-16:0, 2-18:1) diacylglycerol (1-18:0, 2-16:1) acyltransferase, ER membrane (reversible) | triglyceride (1-18:0, 2-16:1, 3-18:1) + 1-acylglycerophosphocholine (16:0) => diglyceride (1-18:0, 2-16:1) + phosphatidylcholine (1-16:0, 2-18:1) | endoplasmic reticulum membrane | 2.3.1.158 | A0A1G4M916_LACFM | -
PC (1-16:0, 2-16:1) diacylglycerol (1-18:0, 2-16:1) acyltransferase, ER membrane | diglyceride (1-18:0, 2-16:1) + phosphatidylcholine (1-16:0, 2-16:1) => triglyceride (1-18:0, 2-16:1, 3-16:1) + 1-acylglycerophosphocholine (16:0) | endoplasmic reticulum membrane | 2.3.1.158 | A0A1G4M916_LACFM | -
PC (1-18:0, 2-16:1) diacylglycerol (1-18:0, 2-16:1) acyltransferase, ER membrane (reversible) | triglyceride (1-18:0, 2-16:1, 3-16:1) + 1-acylglycerophosphocholine (18:0) => diglyceride (1-18:0, 2-16:1) + phosphatidylcholine (1-18:0, 2-16:1) | endoplasmic reticulum membrane | 2.3.1.158 | A0A1G4M916_LACFM | -
PC (1-16:1, 2-16:1) diacylglycerol (1-18:0, 2-16:1) acyltransferase, ER membrane | diglyceride (1-18:0, 2-16:1) + phosphatidylcholine (1-16:1, 2-16:1) => triglyceride (1-18:0, 2-16:1, 3-16:1) + 1-acylglycerophosphocholine (16:1) | endoplasmic reticulum membrane | 2.3.1.158 | A0A1G4M916_LACFM | -
PC (1-18:1, 2-16:1) diacylglycerol (1-18:0, 2-16:1) acyltransferase, ER membrane (reversible) | triglyceride (1-18:0, 2-16:1, 3-16:1) + 1-acylglycerophosphocholine (18:1) => diglyceride (1-18:0, 2-16:1) + phosphatidylcholine (1-18:1, 2-16:1) | endoplasmic reticulum membrane | 2.3.1.158 | A0A1G4M916_LACFM | -
PC (1-18:0, 2-16:1) diacylglycerol (1-18:0, 2-16:1) acyltransferase, ER membrane | diglyceride (1-18:0, 2-16:1) + phosphatidylcholine (1-18:0, 2-16:1) => triglyceride (1-18:0, 2-16:1, 3-16:1) + 1-acylglycerophosphocholine (18:0) | endoplasmic reticulum membrane | 2.3.1.158 | A0A1G4M916_LACFM | -
PC (1-18:0, 2-18:1) diacylglycerol (1-18:0, 2-16:1) acyltransferase, ER membrane (reversible) | triglyceride (1-18:0, 2-16:1, 3-18:1) + 1-acylglycerophosphocholine (18:0) => diglyceride (1-18:0, 2-16:1) + phosphatidylcholine (1-18:0, 2-18:1) | endoplasmic reticulum membrane | 2.3.1.158 | A0A1G4M916_LACFM | -
PC (1-18:1, 2-16:1) diacylglycerol (1-18:0, 2-16:1) acyltransferase, ER membrane | diglyceride (1-18:0, 2-16:1) + phosphatidylcholine (1-18:1, 2-16:1) => triglyceride (1-18:0, 2-16:1, 3-16:1) + 1-acylglycerophosphocholine (18:1) | endoplasmic reticulum membrane | 2.3.1.158 | A0A1G4M916_LACFM | -
PC (1-18:1, 2-18:1) diacylglycerol (1-18:0, 2-16:1) acyltransferase, ER membrane (reversible) | triglyceride (1-18:0, 2-16:1, 3-18:1) + 1-acylglycerophosphocholine (18:1) => diglyceride (1-18:0, 2-16:1) + phosphatidylcholine (1-18:1, 2-18:1) | endoplasmic reticulum membrane | 2.3.1.158 | A0A1G4M916_LACFM | -
PC (1-16:0, 2-18:1) diacylglycerol (1-18:0, 2-16:1) acyltransferase, ER membrane | diglyceride (1-18:0, 2-16:1) + phosphatidylcholine (1-16:0, 2-18:1) => triglyceride (1-18:0, 2-16:1, 3-18:1) + 1-acylglycerophosphocholine (16:0) | endoplasmic reticulum membrane | 2.3.1.158 | A0A1G4M916_LACFM | -
PC (1-16:1, 2-18:1) diacylglycerol (1-18:0, 2-16:1) acyltransferase, ER membrane (reversible) | triglyceride (1-18:0, 2-16:1, 3-18:1) + 1-acylglycerophosphocholine (16:1) => diglyceride (1-18:0, 2-16:1) + phosphatidylcholine (1-16:1, 2-18:1) | endoplasmic reticulum membrane | 2.3.1.158 | A0A1G4M916_LACFM | -
PC (1-16:1, 2-18:1) diacylglycerol (1-18:0, 2-16:1) acyltransferase, ER membrane | diglyceride (1-18:0, 2-16:1) + phosphatidylcholine (1-16:1, 2-18:1) => triglyceride (1-18:0, 2-16:1, 3-18:1) + 1-acylglycerophosphocholine (16:1) | endoplasmic reticulum membrane | 2.3.1.158 | A0A1G4M916_LACFM | -
PC (1-16:1, 2-16:1) diacylglycerol (1-18:1, 2-16:1) acyltransferase, ER membrane (reversible) | triglyceride (1-18:1, 2-16:1, 3-16:1) + 1-acylglycerophosphocholine (16:1) => diglyceride (1-18:1, 2-16:1) + phosphatidylcholine (1-16:1, 2-16:1) | endoplasmic reticulum membrane | 2.3.1.158 | A0A1G4M916_LACFM | -
diacylglycerol acyltransferase (1-18:1, 2-16:1, 3-16:0), ER membrane | palmitoyl-CoA + diglyceride (1-18:1, 2-16:1) => coenzyme A + triglyceride (1-18:1, 2-16:1, 3-16:0) | endoplasmic reticulum membrane | 2.3.1.20, 2.3.1.22, 2.3.1.26 | A0A1G4M8Z6_LACFM | -
diacylglycerol acyltransferase (1-18:1, 2-16:1, 3-16:1), ER membrane | palmitoleoyl-CoA(4-) + diglyceride (1-18:1, 2-16:1) => coenzyme A + triglyceride (1-18:1, 2-16:1, 3-16:1) | endoplasmic reticulum membrane | 2.3.1.20, 2.3.1.22, 2.3.1.26 | A0A1G4M8Z6_LACFM | -
PE (1-16:0, 2-16:1) diacylglycerol (1-18:1, 2-16:1) acyltransferase, ER membrane (reversible) | triglyceride (1-18:1, 2-16:1, 3-16:1) + 1-acylglycerophosphoethanolamine (16:0) => diglyceride (1-18:1, 2-16:1) + phosphatidylethanolamine (1-16:0, 2-16:1) | endoplasmic reticulum membrane | 2.3.1.158 | A0A1G4M916_LACFM | -
diacylglycerol acyltransferase (1-18:1, 2-16:1, 3-18:0), ER membrane | stearoyl-CoA + diglyceride (1-18:1, 2-16:1) => coenzyme A + triglyceride (1-18:1, 2-16:1, 3-18:0) | endoplasmic reticulum membrane | 2.3.1.20, 2.3.1.22, 2.3.1.26 | A0A1G4M8Z6_LACFM | -
diacylglycerol acyltransferase (1-18:1, 2-16:1, 3-18:1), ER membrane | oleoyl-CoA + diglyceride (1-18:1, 2-16:1) => coenzyme A + triglyceride (1-18:1, 2-16:1, 3-18:1) | endoplasmic reticulum membrane | 2.3.1.20, 2.3.1.22, 2.3.1.26 | A0A1G4M8Z6_LACFM | -
PE (1-16:0, 2-18:1) diacylglycerol (1-18:1, 2-16:1) acyltransferase, ER membrane (reversible) | triglyceride (1-18:1, 2-16:1, 3-18:1) + 1-acylglycerophosphoethanolamine (16:0) => diglyceride (1-18:1, 2-16:1) + phosphatidylethanolamine (1-16:0, 2-18:1) | endoplasmic reticulum membrane | 2.3.1.158 | A0A1G4M916_LACFM | -
PE (1-16:0, 2-16:1) diacylglycerol (1-18:1, 2-16:1) acyltransferase, ER membrane | diglyceride (1-18:1, 2-16:1) + phosphatidylethanolamine (1-16:0, 2-16:1) => triglyceride (1-18:1, 2-16:1, 3-16:1) + 1-acylglycerophosphoethanolamine (16:0) | endoplasmic reticulum membrane | 2.3.1.158 | A0A1G4M916_LACFM | -
PE (1-16:1, 2-16:1) diacylglycerol (1-18:1, 2-16:1) acyltransferase, ER membrane (reversible) | triglyceride (1-18:1, 2-16:1, 3-16:1) + 1-acylglycerophosphoethanolamine (16:1) => diglyceride (1-18:1, 2-16:1) + phosphatidylethanolamine (1-16:1, 2-16:1) | endoplasmic reticulum membrane | 2.3.1.158 | A0A1G4M916_LACFM | -
PE (1-16:1, 2-16:1) diacylglycerol (1-18:1, 2-16:1) acyltransferase, ER membrane | diglyceride (1-18:1, 2-16:1) + phosphatidylethanolamine (1-16:1, 2-16:1) => triglyceride (1-18:1, 2-16:1, 3-16:1) + 1-acylglycerophosphoethanolamine (16:1) | endoplasmic reticulum membrane | 2.3.1.158 | A0A1G4M916_LACFM | -
PE (1-18:0, 2-16:1) diacylglycerol (1-18:1, 2-16:1) acyltransferase, ER membrane (reversible) | triglyceride (1-18:1, 2-16:1, 3-16:1) + 1-acylglycerophosphoethanolamine (18:0) => diglyceride (1-18:1, 2-16:1) + phosphatidylethanolamine (1-18:0, 2-16:1) | endoplasmic reticulum membrane | 2.3.1.158 | A0A1G4M916_LACFM | -
PE (1-18:0, 2-16:1) diacylglycerol (1-18:1, 2-16:1) acyltransferase, ER membrane | diglyceride (1-18:1, 2-16:1) + phosphatidylethanolamine (1-18:0, 2-16:1) => triglyceride (1-18:1, 2-16:1, 3-16:1) + 1-acylglycerophosphoethanolamine (18:0) | endoplasmic reticulum membrane | 2.3.1.158 | A0A1G4M916_LACFM | -
PE (1-18:1, 2-16:1) diacylglycerol (1-18:1, 2-16:1) acyltransferase, ER membrane (reversible) | triglyceride (1-18:1, 2-16:1, 3-16:1) + 1-acylglycerophosphoethanolamine (18:1) => diglyceride (1-18:1, 2-16:1) + phosphatidylethanolamine (1-18:1, 2-16:1) | endoplasmic reticulum membrane | 2.3.1.158 | A0A1G4M916_LACFM | -
PE (1-18:1, 2-16:1) diacylglycerol (1-18:1, 2-16:1) acyltransferase, ER membrane | diglyceride (1-18:1, 2-16:1) + phosphatidylethanolamine (1-18:1, 2-16:1) => triglyceride (1-18:1, 2-16:1, 3-16:1) + 1-acylglycerophosphoethanolamine (18:1) | endoplasmic reticulum membrane | 2.3.1.158 | A0A1G4M916_LACFM | -
PC (1-16:0, 2-16:1) diacylglycerol (1-18:1, 2-16:1) acyltransferase, ER membrane (reversible) | triglyceride (1-18:1, 2-16:1, 3-16:1) + 1-acylglycerophosphocholine (16:0) => diglyceride (1-18:1, 2-16:1) + phosphatidylcholine (1-16:0, 2-16:1) | endoplasmic reticulum membrane | 2.3.1.158 | A0A1G4M916_LACFM | -
PE (1-16:0, 2-18:1) diacylglycerol (1-18:1, 2-16:1) acyltransferase, ER membrane | diglyceride (1-18:1, 2-16:1) + phosphatidylethanolamine (1-16:0, 2-18:1) => triglyceride (1-18:1, 2-16:1, 3-18:1) + 1-acylglycerophosphoethanolamine (16:0) | endoplasmic reticulum membrane | 2.3.1.158 | A0A1G4M916_LACFM | -
PE (1-16:1, 2-18:1) diacylglycerol (1-18:1, 2-16:1) acyltransferase, ER membrane (reversible) | triglyceride (1-18:1, 2-16:1, 3-18:1) + 1-acylglycerophosphoethanolamine (16:1) => diglyceride (1-18:1, 2-16:1) + phosphatidylethanolamine (1-16:1, 2-18:1) | endoplasmic reticulum membrane | 2.3.1.158 | A0A1G4M916_LACFM | -
PE (1-16:1, 2-18:1) diacylglycerol (1-18:1, 2-16:1) acyltransferase, ER membrane | diglyceride (1-18:1, 2-16:1) + phosphatidylethanolamine (1-16:1, 2-18:1) => triglyceride (1-18:1, 2-16:1, 3-18:1) + 1-acylglycerophosphoethanolamine (16:1) | endoplasmic reticulum membrane | 2.3.1.158 | A0A1G4M916_LACFM | -
PE (1-18:0, 2-18:1) diacylglycerol (1-18:1, 2-16:1) acyltransferase, ER membrane (reversible) | triglyceride (1-18:1, 2-16:1, 3-18:1) + 1-acylglycerophosphoethanolamine (18:0) => diglyceride (1-18:1, 2-16:1) + phosphatidylethanolamine (1-18:0, 2-18:1) | endoplasmic reticulum membrane | 2.3.1.158 | A0A1G4M916_LACFM | -
PE (1-18:0, 2-18:1) diacylglycerol (1-18:1, 2-16:1) acyltransferase, ER membrane | diglyceride (1-18:1, 2-16:1) + phosphatidylethanolamine (1-18:0, 2-18:1) => triglyceride (1-18:1, 2-16:1, 3-18:1) + 1-acylglycerophosphoethanolamine (18:0) | endoplasmic reticulum membrane | 2.3.1.158 | A0A1G4M916_LACFM | -
PE (1-18:1, 2-18:1) diacylglycerol (1-18:1, 2-16:1) acyltransferase, ER membrane (reversible) | triglyceride (1-18:1, 2-16:1, 3-18:1) + 1-acylglycerophosphoethanolamine (18:1) => diglyceride (1-18:1, 2-16:1) + phosphatidylethanolamine (1-18:1, 2-18:1) | endoplasmic reticulum membrane | 2.3.1.158 | A0A1G4M916_LACFM | -
PE (1-18:1, 2-18:1) diacylglycerol (1-18:1, 2-16:1) acyltransferase, ER membrane | diglyceride (1-18:1, 2-16:1) + phosphatidylethanolamine (1-18:1, 2-18:1) => triglyceride (1-18:1, 2-16:1, 3-18:1) + 1-acylglycerophosphoethanolamine (18:1) | endoplasmic reticulum membrane | 2.3.1.158 | A0A1G4M916_LACFM | -
PC (1-16:0, 2-18:1) diacylglycerol (1-18:1, 2-16:1) acyltransferase, ER membrane (reversible) | triglyceride (1-18:1, 2-16:1, 3-18:1) + 1-acylglycerophosphocholine (16:0) => diglyceride (1-18:1, 2-16:1) + phosphatidylcholine (1-16:0, 2-18:1) | endoplasmic reticulum membrane | 2.3.1.158 | A0A1G4M916_LACFM | -
PC (1-16:0, 2-16:1) diacylglycerol (1-18:1, 2-16:1) acyltransferase, ER membrane | diglyceride (1-18:1, 2-16:1) + phosphatidylcholine (1-16:0, 2-16:1) => triglyceride (1-18:1, 2-16:1, 3-16:1) + 1-acylglycerophosphocholine (16:0) | endoplasmic reticulum membrane | 2.3.1.158 | A0A1G4M916_LACFM | -
PC (1-18:0, 2-16:1) diacylglycerol (1-18:1, 2-16:1) acyltransferase, ER membrane (reversible) | triglyceride (1-18:1, 2-16:1, 3-16:1) + 1-acylglycerophosphocholine (18:0) => diglyceride (1-18:1, 2-16:1) + phosphatidylcholine (1-18:0, 2-16:1) | endoplasmic reticulum membrane | 2.3.1.158 | A0A1G4M916_LACFM | -
PC (1-16:1, 2-16:1) diacylglycerol (1-18:1, 2-16:1) acyltransferase, ER membrane | diglyceride (1-18:1, 2-16:1) + phosphatidylcholine (1-16:1, 2-16:1) => triglyceride (1-18:1, 2-16:1, 3-16:1) + 1-acylglycerophosphocholine (16:1) | endoplasmic reticulum membrane | 2.3.1.158 | A0A1G4M916_LACFM | -
PC (1-18:1, 2-16:1) diacylglycerol (1-18:1, 2-16:1) acyltransferase, ER membrane (reversible) | triglyceride (1-18:1, 2-16:1, 3-16:1) + 1-acylglycerophosphocholine (18:1) => diglyceride (1-18:1, 2-16:1) + phosphatidylcholine (1-18:1, 2-16:1) | endoplasmic reticulum membrane | 2.3.1.158 | A0A1G4M916_LACFM | -
PC (1-18:0, 2-16:1) diacylglycerol (1-18:1, 2-16:1) acyltransferase, ER membrane | diglyceride (1-18:1, 2-16:1) + phosphatidylcholine (1-18:0, 2-16:1) => triglyceride (1-18:1, 2-16:1, 3-16:1) + 1-acylglycerophosphocholine (18:0) | endoplasmic reticulum membrane | 2.3.1.158 | A0A1G4M916_LACFM | -
PC (1-18:0, 2-18:1) diacylglycerol (1-18:1, 2-16:1) acyltransferase, ER membrane (reversible) | triglyceride (1-18:1, 2-16:1, 3-18:1) + 1-acylglycerophosphocholine (18:0) => diglyceride (1-18:1, 2-16:1) + phosphatidylcholine (1-18:0, 2-18:1) | endoplasmic reticulum membrane | 2.3.1.158 | A0A1G4M916_LACFM | -
PC (1-18:1, 2-16:1) diacylglycerol (1-18:1, 2-16:1) acyltransferase, ER membrane | diglyceride (1-18:1, 2-16:1) + phosphatidylcholine (1-18:1, 2-16:1) => triglyceride (1-18:1, 2-16:1, 3-16:1) + 1-acylglycerophosphocholine (18:1) | endoplasmic reticulum membrane | 2.3.1.158 | A0A1G4M916_LACFM | -
PC (1-18:1, 2-18:1) diacylglycerol (1-18:1, 2-16:1) acyltransferase, ER membrane (reversible) | triglyceride (1-18:1, 2-16:1, 3-18:1) + 1-acylglycerophosphocholine (18:1) => diglyceride (1-18:1, 2-16:1) + phosphatidylcholine (1-18:1, 2-18:1) | endoplasmic reticulum membrane | 2.3.1.158 | A0A1G4M916_LACFM | -
PC (1-16:0, 2-18:1) diacylglycerol (1-18:1, 2-16:1) acyltransferase, ER membrane | diglyceride (1-18:1, 2-16:1) + phosphatidylcholine (1-16:0, 2-18:1) => triglyceride (1-18:1, 2-16:1, 3-18:1) + 1-acylglycerophosphocholine (16:0) | endoplasmic reticulum membrane | 2.3.1.158 | A0A1G4M916_LACFM | -
PC (1-16:1, 2-18:1) diacylglycerol (1-18:1, 2-16:1) acyltransferase, ER membrane (reversible) | triglyceride (1-18:1, 2-16:1, 3-18:1) + 1-acylglycerophosphocholine (16:1) => diglyceride (1-18:1, 2-16:1) + phosphatidylcholine (1-16:1, 2-18:1) | endoplasmic reticulum membrane | 2.3.1.158 | A0A1G4M916_LACFM | -
PC (1-16:1, 2-18:1) diacylglycerol (1-18:1, 2-16:1) acyltransferase, ER membrane | diglyceride (1-18:1, 2-16:1) + phosphatidylcholine (1-16:1, 2-18:1) => triglyceride (1-18:1, 2-16:1, 3-18:1) + 1-acylglycerophosphocholine (16:1) | endoplasmic reticulum membrane | 2.3.1.158 | A0A1G4M916_LACFM | -
PC (1-16:1, 2-16:1) diacylglycerol (1-16:0, 2-18:1) acyltransferase, ER membrane (reversible) | triglyceride (1-16:0, 2-18:1, 3-16:1) + 1-acylglycerophosphocholine (16:1) => diglyceride (1-16:0, 2-18:1) + phosphatidylcholine (1-16:1, 2-16:1) | endoplasmic reticulum membrane | 2.3.1.158 | A0A1G4M916_LACFM | -
diacylglycerol acyltransferase (1-16:0, 2-18:1, 3-16:0), ER membrane | palmitoyl-CoA + diglyceride (1-16:0, 2-18:1) => coenzyme A + triglyceride (1-16:0, 2-18:1, 3-16:0) | endoplasmic reticulum membrane | 2.3.1.20, 2.3.1.22, 2.3.1.26 | A0A1G4M8Z6_LACFM | -
diacylglycerol acyltransferase (1-16:0, 2-18:1, 3-16:1), ER membrane | palmitoleoyl-CoA(4-) + diglyceride (1-16:0, 2-18:1) => coenzyme A + triglyceride (1-16:0, 2-18:1, 3-16:1) | endoplasmic reticulum membrane | 2.3.1.20, 2.3.1.22, 2.3.1.26 | A0A1G4M8Z6_LACFM | -
PE (1-16:0, 2-16:1) diacylglycerol (1-16:0, 2-18:1) acyltransferase, ER membrane (reversible) | triglyceride (1-16:0, 2-18:1, 3-16:1) + 1-acylglycerophosphoethanolamine (16:0) => diglyceride (1-16:0, 2-18:1) + phosphatidylethanolamine (1-16:0, 2-16:1) | endoplasmic reticulum membrane | 2.3.1.158 | A0A1G4M916_LACFM | -
diacylglycerol acyltransferase (1-16:0, 2-18:1, 3-18:0), ER membrane | stearoyl-CoA + diglyceride (1-16:0, 2-18:1) => coenzyme A + triglyceride (1-16:0, 2-18:1, 3-18:0) | endoplasmic reticulum membrane | 2.3.1.20, 2.3.1.22, 2.3.1.26 | A0A1G4M8Z6_LACFM | -
diacylglycerol acyltransferase (1-16:0, 2-18:1, 3-18:1), ER membrane | oleoyl-CoA + diglyceride (1-16:0, 2-18:1) => coenzyme A + triglyceride (1-16:0, 2-18:1, 3-18:1) | endoplasmic reticulum membrane | 2.3.1.20, 2.3.1.22, 2.3.1.26 | A0A1G4M8Z6_LACFM | -
PE (1-16:0, 2-18:1) diacylglycerol (1-16:0, 2-18:1) acyltransferase, ER membrane (reversible) | triglyceride (1-16:0, 2-18:1, 3-18:1) + 1-acylglycerophosphoethanolamine (16:0) => diglyceride (1-16:0, 2-18:1) + phosphatidylethanolamine (1-16:0, 2-18:1) | endoplasmic reticulum membrane | 2.3.1.158 | A0A1G4M916_LACFM | -
PE (1-16:0, 2-16:1) diacylglycerol (1-16:0, 2-18:1) acyltransferase, ER membrane | diglyceride (1-16:0, 2-18:1) + phosphatidylethanolamine (1-16:0, 2-16:1) => triglyceride (1-16:0, 2-18:1, 3-16:1) + 1-acylglycerophosphoethanolamine (16:0) | endoplasmic reticulum membrane | 2.3.1.158 | A0A1G4M916_LACFM | -
PE (1-16:1, 2-16:1) diacylglycerol (1-16:0, 2-18:1) acyltransferase, ER membrane (reversible) | triglyceride (1-16:0, 2-18:1, 3-16:1) + 1-acylglycerophosphoethanolamine (16:1) => diglyceride (1-16:0, 2-18:1) + phosphatidylethanolamine (1-16:1, 2-16:1) | endoplasmic reticulum membrane | 2.3.1.158 | A0A1G4M916_LACFM | -
PE (1-16:1, 2-16:1) diacylglycerol (1-16:0, 2-18:1) acyltransferase, ER membrane | diglyceride (1-16:0, 2-18:1) + phosphatidylethanolamine (1-16:1, 2-16:1) => triglyceride (1-16:0, 2-18:1, 3-16:1) + 1-acylglycerophosphoethanolamine (16:1) | endoplasmic reticulum membrane | 2.3.1.158 | A0A1G4M916_LACFM | -
PE (1-18:0, 2-16:1) diacylglycerol (1-16:0, 2-18:1) acyltransferase, ER membrane (reversible) | triglyceride (1-16:0, 2-18:1, 3-16:1) + 1-acylglycerophosphoethanolamine (18:0) => diglyceride (1-16:0, 2-18:1) + phosphatidylethanolamine (1-18:0, 2-16:1) | endoplasmic reticulum membrane | 2.3.1.158 | A0A1G4M916_LACFM | -
PE (1-18:0, 2-16:1) diacylglycerol (1-16:0, 2-18:1) acyltransferase, ER membrane | diglyceride (1-16:0, 2-18:1) + phosphatidylethanolamine (1-18:0, 2-16:1) => triglyceride (1-16:0, 2-18:1, 3-16:1) + 1-acylglycerophosphoethanolamine (18:0) | endoplasmic reticulum membrane | 2.3.1.158 | A0A1G4M916_LACFM | -
PE (1-18:1, 2-16:1) diacylglycerol (1-16:0, 2-18:1) acyltransferase, ER membrane (reversible) | triglyceride (1-16:0, 2-18:1, 3-16:1) + 1-acylglycerophosphoethanolamine (18:1) => diglyceride (1-16:0, 2-18:1) + phosphatidylethanolamine (1-18:1, 2-16:1) | endoplasmic reticulum membrane | 2.3.1.158 | A0A1G4M916_LACFM | -
PE (1-18:1, 2-16:1) diacylglycerol (1-16:0, 2-18:1) acyltransferase, ER membrane | diglyceride (1-16:0, 2-18:1) + phosphatidylethanolamine (1-18:1, 2-16:1) => triglyceride (1-16:0, 2-18:1, 3-16:1) + 1-acylglycerophosphoethanolamine (18:1) | endoplasmic reticulum membrane | 2.3.1.158 | A0A1G4M916_LACFM | -
PC (1-16:0, 2-16:1) diacylglycerol (1-16:0, 2-18:1) acyltransferase, ER membrane (reversible) | triglyceride (1-16:0, 2-18:1, 3-16:1) + 1-acylglycerophosphocholine (16:0) => diglyceride (1-16:0, 2-18:1) + phosphatidylcholine (1-16:0, 2-16:1) | endoplasmic reticulum membrane | 2.3.1.158 | A0A1G4M916_LACFM | -
PE (1-16:0, 2-18:1) diacylglycerol (1-16:0, 2-18:1) acyltransferase, ER membrane | diglyceride (1-16:0, 2-18:1) + phosphatidylethanolamine (1-16:0, 2-18:1) => triglyceride (1-16:0, 2-18:1, 3-18:1) + 1-acylglycerophosphoethanolamine (16:0) | endoplasmic reticulum membrane | 2.3.1.158 | A0A1G4M916_LACFM | -
PE (1-16:1, 2-18:1) diacylglycerol (1-16:0, 2-18:1) acyltransferase, ER membrane (reversible) | triglyceride (1-16:0, 2-18:1, 3-18:1) + 1-acylglycerophosphoethanolamine (16:1) => diglyceride (1-16:0, 2-18:1) + phosphatidylethanolamine (1-16:1, 2-18:1) | endoplasmic reticulum membrane | 2.3.1.158 | A0A1G4M916_LACFM | -
PE (1-16:1, 2-18:1) diacylglycerol (1-16:0, 2-18:1) acyltransferase, ER membrane | diglyceride (1-16:0, 2-18:1) + phosphatidylethanolamine (1-16:1, 2-18:1) => triglyceride (1-16:0, 2-18:1, 3-18:1) + 1-acylglycerophosphoethanolamine (16:1) | endoplasmic reticulum membrane | 2.3.1.158 | A0A1G4M916_LACFM | -
PE (1-18:0, 2-18:1) diacylglycerol (1-16:0, 2-18:1) acyltransferase, ER membrane (reversible) | triglyceride (1-16:0, 2-18:1, 3-18:1) + 1-acylglycerophosphoethanolamine (18:0) => diglyceride (1-16:0, 2-18:1) + phosphatidylethanolamine (1-18:0, 2-18:1) | endoplasmic reticulum membrane | 2.3.1.158 | A0A1G4M916_LACFM | -
PE (1-18:0, 2-18:1) diacylglycerol (1-16:0, 2-18:1) acyltransferase, ER membrane | diglyceride (1-16:0, 2-18:1) + phosphatidylethanolamine (1-18:0, 2-18:1) => triglyceride (1-16:0, 2-18:1, 3-18:1) + 1-acylglycerophosphoethanolamine (18:0) | endoplasmic reticulum membrane | 2.3.1.158 | A0A1G4M916_LACFM | -
PE (1-18:1, 2-18:1) diacylglycerol (1-16:0, 2-18:1) acyltransferase, ER membrane (reversible) | triglyceride (1-16:0, 2-18:1, 3-18:1) + 1-acylglycerophosphoethanolamine (18:1) => diglyceride (1-16:0, 2-18:1) + phosphatidylethanolamine (1-18:1, 2-18:1) | endoplasmic reticulum membrane | 2.3.1.158 | A0A1G4M916_LACFM | -
PE (1-18:1, 2-18:1) diacylglycerol (1-16:0, 2-18:1) acyltransferase, ER membrane | diglyceride (1-16:0, 2-18:1) + phosphatidylethanolamine (1-18:1, 2-18:1) => triglyceride (1-16:0, 2-18:1, 3-18:1) + 1-acylglycerophosphoethanolamine (18:1) | endoplasmic reticulum membrane | 2.3.1.158 | A0A1G4M916_LACFM | -
PC (1-16:0, 2-18:1) diacylglycerol (1-16:0, 2-18:1) acyltransferase, ER membrane (reversible) | triglyceride (1-16:0, 2-18:1, 3-18:1) + 1-acylglycerophosphocholine (16:0) => diglyceride (1-16:0, 2-18:1) + phosphatidylcholine (1-16:0, 2-18:1) | endoplasmic reticulum membrane | 2.3.1.158 | A0A1G4M916_LACFM | -
PC (1-16:0, 2-16:1) diacylglycerol (1-16:0, 2-18:1) acyltransferase, ER membrane | diglyceride (1-16:0, 2-18:1) + phosphatidylcholine (1-16:0, 2-16:1) => triglyceride (1-16:0, 2-18:1, 3-16:1) + 1-acylglycerophosphocholine (16:0) | endoplasmic reticulum membrane | 2.3.1.158 | A0A1G4M916_LACFM | -
PC (1-18:0, 2-16:1) diacylglycerol (1-16:0, 2-18:1) acyltransferase, ER membrane (reversible) | triglyceride (1-16:0, 2-18:1, 3-16:1) + 1-acylglycerophosphocholine (18:0) => diglyceride (1-16:0, 2-18:1) + phosphatidylcholine (1-18:0, 2-16:1) | endoplasmic reticulum membrane | 2.3.1.158 | A0A1G4M916_LACFM | -
PC (1-16:1, 2-16:1) diacylglycerol (1-16:0, 2-18:1) acyltransferase, ER membrane | diglyceride (1-16:0, 2-18:1) + phosphatidylcholine (1-16:1, 2-16:1) => triglyceride (1-16:0, 2-18:1, 3-16:1) + 1-acylglycerophosphocholine (16:1) | endoplasmic reticulum membrane | 2.3.1.158 | A0A1G4M916_LACFM | -
PC (1-18:1, 2-16:1) diacylglycerol (1-16:0, 2-18:1) acyltransferase, ER membrane (reversible) | triglyceride (1-16:0, 2-18:1, 3-16:1) + 1-acylglycerophosphocholine (18:1) => diglyceride (1-16:0, 2-18:1) + phosphatidylcholine (1-18:1, 2-16:1) | endoplasmic reticulum membrane | 2.3.1.158 | A0A1G4M916_LACFM | -
PC (1-18:0, 2-16:1) diacylglycerol (1-16:0, 2-18:1) acyltransferase, ER membrane | diglyceride (1-16:0, 2-18:1) + phosphatidylcholine (1-18:0, 2-16:1) => triglyceride (1-16:0, 2-18:1, 3-16:1) + 1-acylglycerophosphocholine (18:0) | endoplasmic reticulum membrane | 2.3.1.158 | A0A1G4M916_LACFM | -
PC (1-18:0, 2-18:1) diacylglycerol (1-16:0, 2-18:1) acyltransferase, ER membrane (reversible) | triglyceride (1-16:0, 2-18:1, 3-18:1) + 1-acylglycerophosphocholine (18:0) => diglyceride (1-16:0, 2-18:1) + phosphatidylcholine (1-18:0, 2-18:1) | endoplasmic reticulum membrane | 2.3.1.158 | A0A1G4M916_LACFM | -
PC (1-18:1, 2-16:1) diacylglycerol (1-16:0, 2-18:1) acyltransferase, ER membrane | diglyceride (1-16:0, 2-18:1) + phosphatidylcholine (1-18:1, 2-16:1) => triglyceride (1-16:0, 2-18:1, 3-16:1) + 1-acylglycerophosphocholine (18:1) | endoplasmic reticulum membrane | 2.3.1.158 | A0A1G4M916_LACFM | -
PC (1-18:1, 2-18:1) diacylglycerol (1-16:0, 2-18:1) acyltransferase, ER membrane (reversible) | triglyceride (1-16:0, 2-18:1, 3-18:1) + 1-acylglycerophosphocholine (18:1) => diglyceride (1-16:0, 2-18:1) + phosphatidylcholine (1-18:1, 2-18:1) | endoplasmic reticulum membrane | 2.3.1.158 | A0A1G4M916_LACFM | -
PC (1-16:0, 2-18:1) diacylglycerol (1-16:0, 2-18:1) acyltransferase, ER membrane | diglyceride (1-16:0, 2-18:1) + phosphatidylcholine (1-16:0, 2-18:1) => triglyceride (1-16:0, 2-18:1, 3-18:1) + 1-acylglycerophosphocholine (16:0) | endoplasmic reticulum membrane | 2.3.1.158 | A0A1G4M916_LACFM | -
PC (1-16:1, 2-18:1) diacylglycerol (1-16:0, 2-18:1) acyltransferase, ER membrane (reversible) | triglyceride (1-16:0, 2-18:1, 3-18:1) + 1-acylglycerophosphocholine (16:1) => diglyceride (1-16:0, 2-18:1) + phosphatidylcholine (1-16:1, 2-18:1) | endoplasmic reticulum membrane | 2.3.1.158 | A0A1G4M916_LACFM | -
PC (1-16:1, 2-18:1) diacylglycerol (1-16:0, 2-18:1) acyltransferase, ER membrane | diglyceride (1-16:0, 2-18:1) + phosphatidylcholine (1-16:1, 2-18:1) => triglyceride (1-16:0, 2-18:1, 3-18:1) + 1-acylglycerophosphocholine (16:1) | endoplasmic reticulum membrane | 2.3.1.158 | A0A1G4M916_LACFM | -
PC (1-16:1, 2-16:1) diacylglycerol (1-16:1, 2-18:1) acyltransferase, ER membrane (reversible) | triglyceride (1-16:1, 2-18:1, 3-16:1) + 1-acylglycerophosphocholine (16:1) => diglyceride (1-16:1, 2-18:1) + phosphatidylcholine (1-16:1, 2-16:1) | endoplasmic reticulum membrane | 2.3.1.158 | A0A1G4M916_LACFM | -
diacylglycerol acyltransferase (1-16:1, 2-18:1, 3-16:0), ER membrane | palmitoyl-CoA + diglyceride (1-16:1, 2-18:1) => coenzyme A + triglyceride (1-16:1, 2-18:1, 3-16:0) | endoplasmic reticulum membrane | 2.3.1.20, 2.3.1.22, 2.3.1.26 | A0A1G4M8Z6_LACFM | -
diacylglycerol acyltransferase (1-16:1, 2-18:1, 3-16:1), ER membrane | palmitoleoyl-CoA(4-) + diglyceride (1-16:1, 2-18:1) => coenzyme A + triglyceride (1-16:1, 2-18:1, 3-16:1) | endoplasmic reticulum membrane | 2.3.1.20, 2.3.1.22, 2.3.1.26 | A0A1G4M8Z6_LACFM | -
PE (1-16:0, 2-16:1) diacylglycerol (1-16:1, 2-18:1) acyltransferase, ER membrane (reversible) | triglyceride (1-16:1, 2-18:1, 3-16:1) + 1-acylglycerophosphoethanolamine (16:0) => diglyceride (1-16:1, 2-18:1) + phosphatidylethanolamine (1-16:0, 2-16:1) | endoplasmic reticulum membrane | 2.3.1.158 | A0A1G4M916_LACFM | -
diacylglycerol acyltransferase (1-16:1, 2-18:1, 3-18:0), ER membrane | stearoyl-CoA + diglyceride (1-16:1, 2-18:1) => coenzyme A + triglyceride (1-16:1, 2-18:1, 3-18:0) | endoplasmic reticulum membrane | 2.3.1.20, 2.3.1.22, 2.3.1.26 | A0A1G4M8Z6_LACFM | -
diacylglycerol acyltransferase (1-16:1, 2-18:1, 3-18:1), ER membrane | oleoyl-CoA + diglyceride (1-16:1, 2-18:1) => coenzyme A + triglyceride (1-16:1, 2-18:1, 3-18:1) | endoplasmic reticulum membrane | 2.3.1.20, 2.3.1.22, 2.3.1.26 | A0A1G4M8Z6_LACFM | -
PE (1-16:0, 2-18:1) diacylglycerol (1-16:1, 2-18:1) acyltransferase, ER membrane (reversible) | triglyceride (1-16:1, 2-18:1, 3-18:1) + 1-acylglycerophosphoethanolamine (16:0) => diglyceride (1-16:1, 2-18:1) + phosphatidylethanolamine (1-16:0, 2-18:1) | endoplasmic reticulum membrane | 2.3.1.158 | A0A1G4M916_LACFM | -
PE (1-16:0, 2-16:1) diacylglycerol (1-16:1, 2-18:1) acyltransferase, ER membrane | diglyceride (1-16:1, 2-18:1) + phosphatidylethanolamine (1-16:0, 2-16:1) => triglyceride (1-16:1, 2-18:1, 3-16:1) + 1-acylglycerophosphoethanolamine (16:0) | endoplasmic reticulum membrane | 2.3.1.158 | A0A1G4M916_LACFM | -
PE (1-16:1, 2-16:1) diacylglycerol (1-16:1, 2-18:1) acyltransferase, ER membrane (reversible) | triglyceride (1-16:1, 2-18:1, 3-16:1) + 1-acylglycerophosphoethanolamine (16:1) => diglyceride (1-16:1, 2-18:1) + phosphatidylethanolamine (1-16:1, 2-16:1) | endoplasmic reticulum membrane | 2.3.1.158 | A0A1G4M916_LACFM | -
PE (1-16:1, 2-16:1) diacylglycerol (1-16:1, 2-18:1) acyltransferase, ER membrane | diglyceride (1-16:1, 2-18:1) + phosphatidylethanolamine (1-16:1, 2-16:1) => triglyceride (1-16:1, 2-18:1, 3-16:1) + 1-acylglycerophosphoethanolamine (16:1) | endoplasmic reticulum membrane | 2.3.1.158 | A0A1G4M916_LACFM | -
PE (1-18:0, 2-16:1) diacylglycerol (1-16:1, 2-18:1) acyltransferase, ER membrane (reversible) | triglyceride (1-16:1, 2-18:1, 3-16:1) + 1-acylglycerophosphoethanolamine (18:0) => diglyceride (1-16:1, 2-18:1) + phosphatidylethanolamine (1-18:0, 2-16:1) | endoplasmic reticulum membrane | 2.3.1.158 | A0A1G4M916_LACFM | -
PE (1-18:0, 2-16:1) diacylglycerol (1-16:1, 2-18:1) acyltransferase, ER membrane | diglyceride (1-16:1, 2-18:1) + phosphatidylethanolamine (1-18:0, 2-16:1) => triglyceride (1-16:1, 2-18:1, 3-16:1) + 1-acylglycerophosphoethanolamine (18:0) | endoplasmic reticulum membrane | 2.3.1.158 | A0A1G4M916_LACFM | -
PE (1-18:1, 2-16:1) diacylglycerol (1-16:1, 2-18:1) acyltransferase, ER membrane (reversible) | triglyceride (1-16:1, 2-18:1, 3-16:1) + 1-acylglycerophosphoethanolamine (18:1) => diglyceride (1-16:1, 2-18:1) + phosphatidylethanolamine (1-18:1, 2-16:1) | endoplasmic reticulum membrane | 2.3.1.158 | A0A1G4M916_LACFM | -
PE (1-18:1, 2-16:1) diacylglycerol (1-16:1, 2-18:1) acyltransferase, ER membrane | diglyceride (1-16:1, 2-18:1) + phosphatidylethanolamine (1-18:1, 2-16:1) => triglyceride (1-16:1, 2-18:1, 3-16:1) + 1-acylglycerophosphoethanolamine (18:1) | endoplasmic reticulum membrane | 2.3.1.158 | A0A1G4M916_LACFM | -
PC (1-16:0, 2-16:1) diacylglycerol (1-16:1, 2-18:1) acyltransferase, ER membrane (reversible) | triglyceride (1-16:1, 2-18:1, 3-16:1) + 1-acylglycerophosphocholine (16:0) => diglyceride (1-16:1, 2-18:1) + phosphatidylcholine (1-16:0, 2-16:1) | endoplasmic reticulum membrane | 2.3.1.158 | A0A1G4M916_LACFM | -
PE (1-16:0, 2-18:1) diacylglycerol (1-16:1, 2-18:1) acyltransferase, ER membrane | diglyceride (1-16:1, 2-18:1) + phosphatidylethanolamine (1-16:0, 2-18:1) => triglyceride (1-16:1, 2-18:1, 3-18:1) + 1-acylglycerophosphoethanolamine (16:0) | endoplasmic reticulum membrane | 2.3.1.158 | A0A1G4M916_LACFM | -
PE (1-16:1, 2-18:1) diacylglycerol (1-16:1, 2-18:1) acyltransferase, ER membrane (reversible) | triglyceride (1-16:1, 2-18:1, 3-18:1) + 1-acylglycerophosphoethanolamine (16:1) => diglyceride (1-16:1, 2-18:1) + phosphatidylethanolamine (1-16:1, 2-18:1) | endoplasmic reticulum membrane | 2.3.1.158 | A0A1G4M916_LACFM | -
PE (1-16:1, 2-18:1) diacylglycerol (1-16:1, 2-18:1) acyltransferase, ER membrane | diglyceride (1-16:1, 2-18:1) + phosphatidylethanolamine (1-16:1, 2-18:1) => triglyceride (1-16:1, 2-18:1, 3-18:1) + 1-acylglycerophosphoethanolamine (16:1) | endoplasmic reticulum membrane | 2.3.1.158 | A0A1G4M916_LACFM | -
PE (1-18:0, 2-18:1) diacylglycerol (1-16:1, 2-18:1) acyltransferase, ER membrane (reversible) | triglyceride (1-16:1, 2-18:1, 3-18:1) + 1-acylglycerophosphoethanolamine (18:0) => diglyceride (1-16:1, 2-18:1) + phosphatidylethanolamine (1-18:0, 2-18:1) | endoplasmic reticulum membrane | 2.3.1.158 | A0A1G4M916_LACFM | -
PE (1-18:0, 2-18:1) diacylglycerol (1-16:1, 2-18:1) acyltransferase, ER membrane | diglyceride (1-16:1, 2-18:1) + phosphatidylethanolamine (1-18:0, 2-18:1) => triglyceride (1-16:1, 2-18:1, 3-18:1) + 1-acylglycerophosphoethanolamine (18:0) | endoplasmic reticulum membrane | 2.3.1.158 | A0A1G4M916_LACFM | -